One subsystem of AGORA2 Anaerotruncus colihominis ERR2221105, a genome-scale metabolic model of Anaerotruncus colihominis ERR2221105, version 2.01: 27 reactions and 15 genes.

1. Cobinamide adenyltransferase, EC 2.5.1.17
   ATP + Cobinamide + proton <-> Adenosyl cobinamide + triphosphate(5-)  (cytosol)
   Genes: ERR2221105.contigs.RAST.CDS.1969

2. Adenosyl cobinamide kinase, EC 2.7.1.156
   Adenosyl cobinamide + ATP -> Adenosyl cobinamide phosphate + ADP + proton  (cytosol)
   Genes: ERR2221105.contigs.RAST.CDS.1976

3. Adenosyl cobinamide phosphate guanyltransferase, EC 2.7.1.156
   Adenosyl cobinamide phosphate + GTP + proton -> Adenosine-GDP-cobinamide + Diphosphate  (cytosol)
   Genes: ERR2221105.contigs.RAST.CDS.1976

4. Adenosylcobalamin 5-phosphate synthase, EC 3.1.3.73
   Adenosine-GDP-cobinamide + N1-(alpha-D-ribosyl)-5,6-dimethylbenzimidazole -> Adenosylcobalamin + GMP + proton  (cytosol)
   Genes: ERR2221105.contigs.RAST.CDS.1975

5. Adenosyl cobinamide kinase (GTP), EC 2.7.1.156
   Adenosyl cobinamide + GTP -> Adenosyl cobinamide phosphate + GDP + proton  (cytosol)
   Genes: ERR2221105.contigs.RAST.CDS.1976

6. NADH cobIIalamin oxidoreductase, EC 1.16.1.4
   2 Cob(I)alamin + proton + Nicotinamide adenine dinucleotide <-> 2 Cob(II)alamin + Nicotinamide adenine dinucleotide - reduced  (cytosol)
   Genes: ERR2221105.contigs.RAST.CDS.2907

7. precorrin-6A reductase, EC 1.3.1.54
   cobalt-precorrin 6 + proton + Nicotinamide adenine dinucleotide phosphate - reduced -> cobalt-dihydro-precorrin 6 + Nicotinamide adenine dinucleotide phosphate  (cytosol)
   Genes: ERR2221105.contigs.RAST.CDS.1980

8. precorrin-8X methylmutase, EC 5.4.1.2
   cobalt-precorrin 8 <-> Cobyrinate  (cytosol)
   Genes: ERR2221105.contigs.RAST.CDS.1968

9. Oxygen Independent coproporphyrinogen-III oxidase, EC 1.3.99.22
   2 S-Adenosyl-L-methionine + Coproporphyrinogen III -> 2 Carbon dioxide + 2 5-Deoxyadenosine + 2 L-methionine + Protoporphyrinogen IX  (cytosol)

10. cob(I)yrinic acid a,c-diamide adenosyltransferase, EC 2.5.1.17
   ATP + Cob(I)yrinate a,c diamide + proton -> Adenosyl cobyrinate diamide + triphosphate(5-)  (cytosol)
   Genes: ERR2221105.contigs.RAST.CDS.1969

11. adenosylcobyric acid synthase (glutamine-hydrolysing), EC 6.3.5.10
   Adenosyl cobyrinate diamide + 4 ATP + 4 L-glutamine + 4 Water -> adenosyl-cobyric acid + 4 ADP + 4 L-glutamate + 4 proton + 4 hydrogenphosphate  (cytosol)
   Genes: ERR2221105.contigs.RAST.CDS.1970

12. adenosylcobinamide-phosphate synthase, EC 6.3.1.10
   adenosyl-cobyric acid + 1-Aminopropan-2-ol + ATP -> Adenosyl cobinamide + ADP + proton + hydrogenphosphate  (cytosol)
   Genes: ERR2221105.contigs.RAST.CDS.1972

13. adenosylcobinamide-phosphate synthase, EC 6.3.1.10
   adenosyl-cobyric acid + D-1-Aminopropan-2-ol O-phosphate + ATP -> Adenosyl cobinamide phosphate + ADP + proton + hydrogenphosphate  (cytosol)
   Genes: ERR2221105.contigs.RAST.CDS.1972

14. precorrin-3B C17-methyltransferase, EC 2.1.1.131
   S-Adenosyl-L-methionine + Precorrin 3B -> S-Adenosyl-L-homocysteine + 3 proton + Precorrin 4  (cytosol)
   Genes: ERR2221105.contigs.RAST.CDS.1121

15. S adenosyl L methionine precorrin 1 C methyltransferase
   S-Adenosyl-L-methionine + Precorrin 1 <-> S-Adenosyl-L-homocysteine + dihydrosirohydrochlorin  (cytosol)
   Genes: ERR2221105.contigs.RAST.CDS.2543

16. S adenosyl L methionine uroporphyrinogen III C methyltransferase
   S-Adenosyl-L-methionine + Uroporphyrinogen III <-> S-Adenosyl-L-homocysteine + proton + Precorrin 1  (cytosol)
   Genes: ERR2221105.contigs.RAST.CDS.2543

17. precorrin-2 C20-methyltransferase, EC 2.1.1.130
   S-Adenosyl-L-methionine + dihydrosirohydrochlorin -> S-Adenosyl-L-homocysteine + proton + Precorrin 3 A  (cytosol)
   Genes: ERR2221105.contigs.RAST.CDS.1983

18. precorrin-4 C11-methyltransferase, EC 2.1.1.133
   S-Adenosyl-L-methionine + Precorrin 4 -> S-Adenosyl-L-homocysteine + proton + Precorrin 5  (cytosol)
   Genes: ERR2221105.contigs.RAST.CDS.1982

19. precorrin-6A reductase, EC 1.3.1.54
   proton + Nicotinamide adenine dinucleotide phosphate - reduced + Precorrin 6A -> Nicotinamide adenine dinucleotide phosphate + Precorrin 6B  (cytosol)
   Genes: ERR2221105.contigs.RAST.CDS.1980

20. precorrin-8X methylmutase, EC 5.4.1.2
   proton + Precorrin 8 -> Hydrogenobyrinate  (cytosol)
   Genes: ERR2221105.contigs.RAST.CDS.1968

21. alpha-ribazole 5-phosphate phosphatase, EC 3.1.3.-
   N1-(5-Phospho-alpha-D-ribosyl)-5,6-dimethylbenzimidazole + Water -> hydrogenphosphate + N1-(alpha-D-ribosyl)-5,6-dimethylbenzimidazole  (cytosol)
   Genes: ERR2221105.contigs.RAST.CDS.1973

22. sirohydrochlorin cobaltochelatase, irreversible, EC 4.99.1.3
   Co2+ + sirohydrochlorin -> cobalt-precorrin 2 + proton  (cytosol)
   Genes: ERR2221105.contigs.RAST.CDS.1120

23. precorrin-2 C20-methyltransferase, EC 2.1.1.130
   S-Adenosyl-L-methionine + cobalt-precorrin 2 -> S-Adenosyl-L-homocysteine + cobalt-precorrin 3 + proton  (cytosol)
   Genes: ERR2221105.contigs.RAST.CDS.1983

24. precorrin-3B C17-methyltransferase, EC 2.1.1.131
   S-Adenosyl-L-methionine + cobalt-precorrin 3 -> S-Adenosyl-L-homocysteine + cobalt-precorrin 4  (cytosol)
   Genes: ERR2221105.contigs.RAST.CDS.1121

25. precorrin-4 C11-methyltransferase, EC 2.1.1.133
   S-Adenosyl-L-methionine + cobalt-precorrin 4 -> S-Adenosyl-L-homocysteine + cobalt-precorrin 5 + proton  (cytosol)
   Genes: ERR2221105.contigs.RAST.CDS.1982

26. sirohydrochlorin ferrochelatase, EC 2.1.1.107, 1.3.1.76, 4.99.1.4
   Fe2+ + sirohydrochlorin -> 3 proton + Siroheme  (cytosol)
   Genes: ERR2221105.contigs.RAST.CDS.1120

27. threonine-phosphate decarboxylase, EC 4.1.1.81
   proton + L-Threonine O-3-phosphate -> D-1-Aminopropan-2-ol O-phosphate + Carbon dioxide  (cytosol)
   Genes: ERR2221105.contigs.RAST.CDS.1971

Genes: ERR2221105.contigs.RAST.CDS.1976, ERR2221105.contigs.RAST.CDS.1972, ERR2221105.contigs.RAST.CDS.1970, ERR2221105.contigs.RAST.CDS.1975, ERR2221105.contigs.RAST.CDS.1969, ERR2221105.contigs.RAST.CDS.2907, ERR2221105.contigs.RAST.CDS.1983, ERR2221105.contigs.RAST.CDS.1121, ERR2221105.contigs.RAST.CDS.1982, ERR2221105.contigs.RAST.CDS.1980, ERR2221105.contigs.RAST.CDS.1968, ERR2221105.contigs.RAST.CDS.2543, ERR2221105.contigs.RAST.CDS.1973, ERR2221105.contigs.RAST.CDS.1120, ERR2221105.contigs.RAST.CDS.1971

Subsystem: Vitamin B12 metabolism